Phenylacetate degradation in Isoptericola sediminis

Class: Aromatic compound metabolism. Proteins placed by automatic annotation (unreviewed entries).

Member: phenylacetate--CoA ligase (EC 6.2.1.30). Genes: HLI28_12490 (A0A849K0Q8)
  2-phenylacetate + ATP + CoA = phenylacetyl-CoA + AMP + diphosphate [RHEA:20956]
